Predicted complex FAXC-PGBD2-USP9Y-ZNF253
Organism: Homo sapiens
Complex Portal accession: CPX-19498

Components:
- USP9Y (Ubiquitin carboxyl-terminal hydrolase 9Y, UniProt O00507)
- ZNF253 (Zinc finger protein 253, UniProt O75346)
- FAXC (Failed axon connections homolog, UniProt Q5TGI0)
- PGBD2 (PiggyBac transposable element-derived protein 2, UniProt Q6P3X8)

hu.MAP: huMAP3_00183.1
Evidence: machine learning method evidence used in automatic assertion (ECO:0008004)